# Fatty acid biosynthesis - Chryseobacterium gallinarum
KEGG pathway cgn00061
Organism: Chryseobacterium gallinarum (Prokaryotes > Bacteria > Bacteroidota > Chryseobacterium)
The steps and any description are KEGG's general ones. This genome's genes are matched to them by orthology.
Class: Metabolism > Lipid metabolism

Fatty acid biosynthesis, elongation (module M00083, complete in this genome):
1. Acetyl-[acyl-carrier protein] + Malonyl-[acyl-carrier protein] => Acetoacetyl-[acp]. Acetyl-[acyl-carrier protein] + Malonyl-[acyl-carrier protein] <=> Acetoacetyl-[acp] + CO2 + Acyl-carrier protein (R04355, EC 2.3.1.179, 2.3.1.41). Catalysed by 3-oxoacyl-[acyl-carrier-protein] synthase I: OK18_06275; 3-oxoacyl-[acyl-carrier-protein] synthase II: OK18_05155, OK18_06200, OK18_08975.
2. Acetoacetyl-[acp] <=> (3R)-3-Hydroxybutanoyl-[acyl-carrier protein]. (3R)-3-Hydroxybutanoyl-[acyl-carrier protein] + NADP+ <=> Acetoacetyl-[acp] + NADPH + H+ (R04533, EC 1.1.1.100). Catalysed by 3-oxoacyl-[acyl-carrier protein] reductase: OK18_07695, OK18_15945, OK18_20465.
3. (3R)-3-Hydroxybutanoyl-[acyl-carrier protein] <=> But-2-enoyl-[acyl-carrier protein]. (3R)-3-Hydroxybutanoyl-[acyl-carrier protein] <=> But-2-enoyl-[acyl-carrier protein] + H2O (R04428, EC 4.2.1.59). Catalysed by 3-hydroxyacyl-[acyl-carrier-protein] dehydratase: OK18_06145, OK18_06150, OK18_06230; UDP-3-O-[3-hydroxymyristoyl] N-acetylglucosamine deacetylase / 3-hydroxyacyl-[acyl-carrier-protein] dehydratase: OK18_02515.
4. But-2-enoyl-[acyl-carrier protein] <=> Butyryl-[acp]. Butyryl-[acp] + NAD+ <=> But-2-enoyl-[acyl-carrier protein] + NADH + H+ (R04429, EC 1.3.1.9). Catalysed by enoyl-[acyl-carrier protein] reductase I: OK18_16740; enoyl-[acyl-carrier protein] reductase II: OK18_13525. Alternatively: Butyryl-[acp] + NADP+ <=> But-2-enoyl-[acyl-carrier protein] + NADPH + H+ (R04430, EC 1.3.1.10). Catalysed by enoyl-[acyl-carrier protein] reductase I: OK18_16740.
5. Butyryl-[acp] + Malonyl-[acyl-carrier protein] => 3-Oxohexanoyl-[acp]. Butyryl-[acp] + Malonyl-[acyl-carrier protein] <=> 3-Oxohexanoyl-[acp] + CO2 + Acyl-carrier protein (R04952, EC 2.3.1.179, 2.3.1.41). Catalysed by 3-oxoacyl-[acyl-carrier-protein] synthase I: OK18_06275; 3-oxoacyl-[acyl-carrier-protein] synthase II: OK18_05155, OK18_06200, OK18_08975.
6. 3-Oxohexanoyl-[acp] <=> (3R)-3-Hydroxyhexanoyl-[acyl-carrier protein]. (3R)-3-Hydroxyhexanoyl-[acyl-carrier protein] + NADP+ <=> 3-Oxohexanoyl-[acp] + NADPH + H+ (R04953, EC 1.1.1.100). Catalysed by 3-oxoacyl-[acyl-carrier protein] reductase: OK18_07695, OK18_15945, OK18_20465.
7. (3R)-3-Hydroxyhexanoyl-[acyl-carrier protein] <=> trans-Hex-2-enoyl-[acp]. (3R)-3-Hydroxyhexanoyl-[acyl-carrier protein] <=> trans-Hex-2-enoyl-[acp] + H2O (R04954, EC 4.2.1.59). Catalysed by 3-hydroxyacyl-[acyl-carrier-protein] dehydratase: OK18_06145, OK18_06150, OK18_06230; UDP-3-O-[3-hydroxymyristoyl] N-acetylglucosamine deacetylase / 3-hydroxyacyl-[acyl-carrier-protein] dehydratase: OK18_02515.
8. trans-Hex-2-enoyl-[acp] <=> Hexanoyl-[acp]. Hexanoyl-[acp] + NAD+ <=> trans-Hex-2-enoyl-[acp] + NADH + H+ (R04955, EC 1.3.1.9). Catalysed by enoyl-[acyl-carrier protein] reductase I: OK18_16740; enoyl-[acyl-carrier protein] reductase II: OK18_13525. Alternatively: Hexanoyl-[acp] + NADP+ <=> trans-Hex-2-enoyl-[acp] + NADPH + H+ (R04956, EC 1.3.1.10). Catalysed by enoyl-[acyl-carrier protein] reductase I: OK18_16740.
9. Hexanoyl-[acp] + Malonyl-[acyl-carrier protein] => 3-Oxooctanoyl-[acp]. Hexanoyl-[acp] + Malonyl-[acyl-carrier protein] <=> 3-Oxooctanoyl-[acp] + CO2 + Acyl-carrier protein (R04957, EC 2.3.1.179, 2.3.1.41). Catalysed by 3-oxoacyl-[acyl-carrier-protein] synthase I: OK18_06275; 3-oxoacyl-[acyl-carrier-protein] synthase II: OK18_05155, OK18_06200, OK18_08975.
10. 3-Oxooctanoyl-[acp] <=> (3R)-3-Hydroxyoctanoyl-[acyl-carrier protein]. (3R)-3-Hydroxyoctanoyl-[acyl-carrier protein] + NADP+ <=> 3-Oxooctanoyl-[acp] + NADPH + H+ (R04536, EC 1.1.1.100). Catalysed by 3-oxoacyl-[acyl-carrier protein] reductase: OK18_07695, OK18_15945, OK18_20465.
11. (3R)-3-Hydroxyoctanoyl-[acyl-carrier protein] <=> trans-Oct-2-enoyl-[acp]. (3R)-3-Hydroxyoctanoyl-[acyl-carrier protein] <=> trans-Oct-2-enoyl-[acp] + H2O (R04537, EC 4.2.1.59). Catalysed by 3-hydroxyacyl-[acyl-carrier-protein] dehydratase: OK18_06145, OK18_06150, OK18_06230; UDP-3-O-[3-hydroxymyristoyl] N-acetylglucosamine deacetylase / 3-hydroxyacyl-[acyl-carrier-protein] dehydratase: OK18_02515.
12. trans-Oct-2-enoyl-[acp] <=> Octanoyl-[acp]. Octanoyl-[acp] + NAD+ <=> trans-Oct-2-enoyl-[acp] + NADH + H+ (R04958, EC 1.3.1.9). Catalysed by enoyl-[acyl-carrier protein] reductase I: OK18_16740; enoyl-[acyl-carrier protein] reductase II: OK18_13525. Alternatively: Octanoyl-[acp] + NADP+ <=> trans-Oct-2-enoyl-[acp] + NADPH + H+ (R04959, EC 1.3.1.10). Catalysed by enoyl-[acyl-carrier protein] reductase I: OK18_16740.
13. Octanoyl-[acp] + Malonyl-[acyl-carrier protein] => 3-Oxodecanoyl-[acp]. Octanoyl-[acp] + Malonyl-[acyl-carrier protein] <=> 3-Oxodecanoyl-[acp] + CO2 + Acyl-carrier protein (R04960, EC 2.3.1.179, 2.3.1.41). Catalysed by 3-oxoacyl-[acyl-carrier-protein] synthase I: OK18_06275; 3-oxoacyl-[acyl-carrier-protein] synthase II: OK18_05155, OK18_06200, OK18_08975.
14. 3-Oxodecanoyl-[acp] <=> (3R)-3-Hydroxydecanoyl-[acyl-carrier protein]. (3R)-3-Hydroxydecanoyl-[acyl-carrier protein] + NADP+ <=> 3-Oxodecanoyl-[acp] + NADPH (R04534, EC 1.1.1.100). Catalysed by 3-oxoacyl-[acyl-carrier protein] reductase: OK18_07695, OK18_15945, OK18_20465.
15. (3R)-3-Hydroxydecanoyl-[acyl-carrier protein] <=> trans-Dec-2-enoyl-[acp]. (3R)-3-Hydroxydecanoyl-[acyl-carrier protein] <=> trans-Dec-2-enoyl-[acp] + H2O (R04535, EC 4.2.1.59). Catalysed by 3-hydroxyacyl-[acyl-carrier-protein] dehydratase: OK18_06145, OK18_06150, OK18_06230; UDP-3-O-[3-hydroxymyristoyl] N-acetylglucosamine deacetylase / 3-hydroxyacyl-[acyl-carrier-protein] dehydratase: OK18_02515.
16. trans-Dec-2-enoyl-[acp] <=> Decanoyl-[acp]. Decanoyl-[acp] + NAD+ <=> trans-Dec-2-enoyl-[acp] + NADH + H+ (R04961, EC 1.3.1.9). Catalysed by enoyl-[acyl-carrier protein] reductase I: OK18_16740; enoyl-[acyl-carrier protein] reductase II: OK18_13525. Alternatively: Decanoyl-[acp] + NADP+ <=> trans-Dec-2-enoyl-[acp] + NADPH + H+ (R04962, EC 1.3.1.10). Catalysed by enoyl-[acyl-carrier protein] reductase I: OK18_16740.
17. Decanoyl-[acp] + Malonyl-[acyl-carrier protein] => 3-Oxododecanoyl-[acp]. Decanoyl-[acp] + Malonyl-[acyl-carrier protein] <=> 3-Oxododecanoyl-[acp] + CO2 + Acyl-carrier protein (R04963, EC 2.3.1.179, 2.3.1.41). Catalysed by 3-oxoacyl-[acyl-carrier-protein] synthase I: OK18_06275; 3-oxoacyl-[acyl-carrier-protein] synthase II: OK18_05155, OK18_06200, OK18_08975.
18. 3-Oxododecanoyl-[acp] <=> (3R)-3-Hydroxydodecanoyl-[acyl-carrier protein]. (3R)-3-Hydroxydodecanoyl-[acyl-carrier protein] + NADP+ <=> 3-Oxododecanoyl-[acp] + NADPH + H+ (R04964, EC 1.1.1.100). Catalysed by 3-oxoacyl-[acyl-carrier protein] reductase: OK18_07695, OK18_15945, OK18_20465.
19. (3R)-3-Hydroxydodecanoyl-[acyl-carrier protein] <=> trans-Dodec-2-enoyl-[acp]. (3R)-3-Hydroxydodecanoyl-[acyl-carrier protein] <=> trans-Dodec-2-enoyl-[acp] + H2O (R04965, EC 4.2.1.59). Catalysed by 3-hydroxyacyl-[acyl-carrier-protein] dehydratase: OK18_06145, OK18_06150, OK18_06230; UDP-3-O-[3-hydroxymyristoyl] N-acetylglucosamine deacetylase / 3-hydroxyacyl-[acyl-carrier-protein] dehydratase: OK18_02515.
20. trans-Dodec-2-enoyl-[acp] <=> Dodecanoyl-[acyl-carrier protein]. Dodecanoyl-[acyl-carrier protein] + NAD+ <=> trans-Dodec-2-enoyl-[acp] + NADH + H+ (R04724, EC 1.3.1.9). Catalysed by enoyl-[acyl-carrier protein] reductase I: OK18_16740; enoyl-[acyl-carrier protein] reductase II: OK18_13525. Alternatively: Dodecanoyl-[acyl-carrier protein] + NADP+ <=> trans-Dodec-2-enoyl-[acp] + NADPH + H+ (R04725, EC 1.3.1.10). Catalysed by enoyl-[acyl-carrier protein] reductase I: OK18_16740.
21. Dodecanoyl-[acyl-carrier protein] + Malonyl-[acyl-carrier protein] => 3-Oxotetradecanoyl-[acp]. Dodecanoyl-[acyl-carrier protein] + Malonyl-[acyl-carrier protein] <=> 3-Oxotetradecanoyl-[acp] + CO2 + Acyl-carrier protein (R04726, EC 2.3.1.179, 2.3.1.41). Catalysed by 3-oxoacyl-[acyl-carrier-protein] synthase I: OK18_06275; 3-oxoacyl-[acyl-carrier-protein] synthase II: OK18_05155, OK18_06200, OK18_08975.
22. 3-Oxotetradecanoyl-[acp] <=> (3R)-3-Hydroxytetradecanoyl-[acyl-carrier protein]. (3R)-3-Hydroxytetradecanoyl-[acyl-carrier protein] + NADP+ <=> 3-Oxotetradecanoyl-[acp] + NADPH + H+ (R04566, EC 1.1.1.100). Catalysed by 3-oxoacyl-[acyl-carrier protein] reductase: OK18_07695, OK18_15945, OK18_20465.
23. (3R)-3-Hydroxytetradecanoyl-[acyl-carrier protein] <=> trans-Tetradec-2-enoyl-[acp]. (3R)-3-Hydroxytetradecanoyl-[acyl-carrier protein] <=> trans-Tetradec-2-enoyl-[acp] + H2O (R04568, EC 4.2.1.59). Catalysed by 3-hydroxyacyl-[acyl-carrier-protein] dehydratase: OK18_06145, OK18_06150, OK18_06230; UDP-3-O-[3-hydroxymyristoyl] N-acetylglucosamine deacetylase / 3-hydroxyacyl-[acyl-carrier-protein] dehydratase: OK18_02515.
24. trans-Tetradec-2-enoyl-[acp] <=> Tetradecanoyl-[acp]. Tetradecanoyl-[acp] + NAD+ <=> trans-Tetradec-2-enoyl-[acp] + NADH + H+ (R04966, EC 1.3.1.9). Catalysed by enoyl-[acyl-carrier protein] reductase I: OK18_16740; enoyl-[acyl-carrier protein] reductase II: OK18_13525. Alternatively: Tetradecanoyl-[acp] + NADP+ <=> trans-Tetradec-2-enoyl-[acp] + NADPH + H+ (R04967, EC 1.3.1.10). Catalysed by enoyl-[acyl-carrier protein] reductase I: OK18_16740.
25. Tetradecanoyl-[acp] + Malonyl-[acyl-carrier protein] => 3-Oxohexadecanoyl-[acp]. Tetradecanoyl-[acp] + Malonyl-[acyl-carrier protein] <=> 3-Oxohexadecanoyl-[acp] + CO2 + Acyl-carrier protein (R04968, EC 2.3.1.179, 2.3.1.41). Catalysed by 3-oxoacyl-[acyl-carrier-protein] synthase I: OK18_06275; 3-oxoacyl-[acyl-carrier-protein] synthase II: OK18_05155, OK18_06200, OK18_08975.
26. 3-Oxohexadecanoyl-[acp] <=> (3R)-3-Hydroxypalmitoyl-[acyl-carrier protein]. (3R)-3-Hydroxypalmitoyl-[acyl-carrier protein] + NADP+ <=> 3-Oxohexadecanoyl-[acp] + NADPH + H+ (R04543, EC 1.1.1.100). Catalysed by 3-oxoacyl-[acyl-carrier protein] reductase: OK18_07695, OK18_15945, OK18_20465.
27. (3R)-3-Hydroxypalmitoyl-[acyl-carrier protein] <=> trans-Hexadec-2-enoyl-[acp]. (3R)-3-Hydroxypalmitoyl-[acyl-carrier protein] <=> trans-Hexadec-2-enoyl-[acp] + H2O (R04544, EC 4.2.1.59). Catalysed by 3-hydroxyacyl-[acyl-carrier-protein] dehydratase: OK18_06145, OK18_06150, OK18_06230; UDP-3-O-[3-hydroxymyristoyl] N-acetylglucosamine deacetylase / 3-hydroxyacyl-[acyl-carrier-protein] dehydratase: OK18_02515.
28. trans-Hexadec-2-enoyl-[acp] <=> Hexadecanoyl-[acp]. Hexadecanoyl-[acp] + NAD+ <=> trans-Hexadec-2-enoyl-[acp] + NADH + H+ (R04969, EC 1.3.1.9). Catalysed by enoyl-[acyl-carrier protein] reductase I: OK18_16740; enoyl-[acyl-carrier protein] reductase II: OK18_13525. Alternatively: Hexadecanoyl-[acp] + NADP+ <=> trans-Hexadec-2-enoyl-[acp] + NADPH + H+ (R04970, EC 1.3.1.10). Catalysed by enoyl-[acyl-carrier protein] reductase I: OK18_16740.

Fatty acid biosynthesis, initiation (module M00082, complete in this genome):
1. Acetyl-CoA <=> Malonyl-CoA. ATP + Acetyl-CoA + HCO3- <=> ADP + Orthophosphate + Malonyl-CoA (R00742, EC 6.4.1.2). Catalysed by acetyl-CoA carboxylase, biotin carboxylase subunit: OK18_05565; acetyl-CoA carboxylase carboxyl transferase subunit alpha: OK18_05640; acetyl-CoA carboxylase carboxyl transferase subunit beta: OK18_08010; acetyl-CoA carboxylase biotin carboxyl carrier protein: OK18_05560.
2. Malonyl-CoA => Malonyl-[acyl-carrier protein]. Malonyl-CoA + Acyl-carrier protein <=> CoA + Malonyl-[acyl-carrier protein] (R01626, EC 2.3.1.39). Catalysed by [acyl-carrier-protein] S-malonyltransferase: OK18_09665.
3. From the substrate of step 1: Acetyl-CoA => Acetyl-[acyl-carrier protein]. Reaction R01624. No gene is listed for this step.
4. Acetyl-[acyl-carrier protein] + Malonyl-[acyl-carrier protein] => Acetoacetyl-[acp]. Reaction R04355 (OK18_06275, OK18_05155, OK18_06200, OK18_08975), as in step 1 of module M00083.
  Alternative to steps 3-4: Acetyl-CoA + Malonyl-[acyl-carrier protein] => Acetoacetyl-[acp]. Acetyl-CoA + Malonyl-[acyl-carrier protein] <=> Acetoacetyl-[acp] + CoA + CO2 (R10707, EC 2.3.1.180). Catalysed by 3-oxoacyl-[acyl-carrier-protein] synthase III: OK18_00750, OK18_01085, OK18_06140, OK18_09440, OK18_14885.

Further reactions:
  Hexadecanoic acid => Palmitoyl-CoA. ATP + Hexadecanoic acid + CoA <=> AMP + Palmitoyl-CoA + Diphosphate (R01280, EC 6.2.1.3). Catalysed by long-chain-fatty-acid---CoA ligase: OK18_01320, OK18_14175.
  Acyl-[acyl-carrier protein] + Malonyl-[acyl-carrier protein] => 3-Oxoacyl-[acyl-carrier protein]. Acyl-[acyl-carrier protein] + Malonyl-[acyl-carrier protein] <=> 3-Oxoacyl-[acyl-carrier protein] + CO2 + Acyl-carrier protein (R02768, EC 2.3.1.179, 2.3.1.41). Catalysed by 3-oxoacyl-[acyl-carrier-protein] synthase I: OK18_06275; 3-oxoacyl-[acyl-carrier-protein] synthase II: OK18_05155, OK18_06200, OK18_08975.
  3-Oxoacyl-[acyl-carrier protein] <=> (3R)-3-Hydroxyacyl-[acyl-carrier protein]. (3R)-3-Hydroxyacyl-[acyl-carrier protein] + NADP+ <=> 3-Oxoacyl-[acyl-carrier protein] + NADPH + H+ (R02767, EC 1.1.1.100). Catalysed by 3-oxoacyl-[acyl-carrier protein] reductase: OK18_07695, OK18_15945, OK18_20465.
  (3R)-3-Hydroxyacyl-[acyl-carrier protein] <=> trans-2,3-Dehydroacyl-[acyl-carrier protein]. (3R)-3-Hydroxyacyl-[acyl-carrier protein] <=> trans-2,3-Dehydroacyl-[acyl-carrier protein] + H2O (R10208, EC 4.2.1.59). Catalysed by 3-hydroxyacyl-[acyl-carrier-protein] dehydratase: OK18_06145, OK18_06150, OK18_06230; UDP-3-O-[3-hydroxymyristoyl] N-acetylglucosamine deacetylase / 3-hydroxyacyl-[acyl-carrier-protein] dehydratase: OK18_02515.
  trans-2,3-Dehydroacyl-[acyl-carrier protein] <=> Acyl-[acyl-carrier protein]. Acyl-[acyl-carrier protein] + NAD+ <=> trans-2,3-Dehydroacyl-[acyl-carrier protein] + NADH + H+ (R01403, EC 1.3.1.9). Catalysed by enoyl-[acyl-carrier protein] reductase I: OK18_16740; enoyl-[acyl-carrier protein] reductase II: OK18_13525.
  trans-2,3-Dehydroacyl-[acyl-carrier protein] <=> Acyl-[acyl-carrier protein]. Acyl-[acyl-carrier protein] + NADP+ <=> trans-2,3-Dehydroacyl-[acyl-carrier protein] + NADPH + H+ (R01404, EC 1.3.1.10). Catalysed by enoyl-[acyl-carrier protein] reductase I: OK18_16740.
  Hexadecanoyl-[acp] + Malonyl-[acyl-carrier protein] => 3-Oxostearoyl-[acp]. Hexadecanoyl-[acp] + Malonyl-[acyl-carrier protein] <=> 3-Oxostearoyl-[acp] + Acyl-carrier protein + CO2 (R07762, EC 2.3.1.179, 2.3.1.41). Catalysed by 3-oxoacyl-[acyl-carrier-protein] synthase I: OK18_06275; 3-oxoacyl-[acyl-carrier-protein] synthase II: OK18_05155, OK18_06200, OK18_08975.
  3-Oxostearoyl-[acp] <=> (3R)-3-Hydroxyoctadecanoyl-[acyl-carrier protein]. 3-Oxostearoyl-[acp] + NADPH + H+ <=> (3R)-3-Hydroxyoctadecanoyl-[acyl-carrier protein] + NADP+ (R07763, EC 1.1.1.100). Catalysed by 3-oxoacyl-[acyl-carrier protein] reductase: OK18_07695, OK18_15945, OK18_20465.
  (3R)-3-Hydroxyoctadecanoyl-[acyl-carrier protein] <=> (2E)-Octadecenoyl-[acp]. (3R)-3-Hydroxyoctadecanoyl-[acyl-carrier protein] <=> (2E)-Octadecenoyl-[acp] + H2O (R07764, EC 2.3.1.-, 4.2.1.-). Catalysed by 3-hydroxyacyl-[acyl-carrier-protein] dehydratase: OK18_06145, OK18_06150, OK18_06230.
  (2E)-Octadecenoyl-[acp] <=> Octadecanoyl-[acyl-carrier protein]. (2E)-Octadecenoyl-[acp] + NADH + H+ <=> Octadecanoyl-[acyl-carrier protein] + NAD+ (R07765, EC 1.3.1.9). Catalysed by enoyl-[acyl-carrier protein] reductase I: OK18_16740; enoyl-[acyl-carrier protein] reductase II: OK18_13525.
  Octadecanoyl-[acyl-carrier protein] => Oleoyl-[acyl-carrier protein]. Octadecanoyl-[acyl-carrier protein] + 2 Reduced ferredoxin + Oxygen + 2 H+ <=> Oleoyl-[acyl-carrier protein] + 2 Oxidized ferredoxin + 2 H2O (R03370, EC 1.14.19.2). Catalysed by acyl-[acyl-carrier protein] desaturase: OK18_16795.
  Hexadecanoyl-[acp] => Hexadecenoyl-[acyl-carrier protein]. Hexadecanoyl-[acp] + 2 Reduced ferredoxin + Oxygen + 2 H+ <=> Hexadecenoyl-[acyl-carrier protein] + 2 Oxidized ferredoxin + 2 H2O (R08161, EC 1.14.19.2). Catalysed by acyl-[acyl-carrier protein] desaturase: OK18_16795.
  Long-chain fatty acid => Long-chain acyl-CoA. ATP + Long-chain fatty acid + CoA <=> AMP + Diphosphate + Long-chain acyl-CoA (R00390, EC 6.2.1.3). Catalysed by long-chain-fatty-acid---CoA ligase: OK18_01320, OK18_14175.

Other genes on the map:
  OK18_00835: acyl carrier protein [K02078]
  OK18_05150: acyl carrier protein [K02078]
  OK18_06195: acyl carrier protein [K02078]
  OK18_06270: acyl carrier protein [K02078]
  OK18_09445: hypothetical protein [K02078]
  OK18_09480: acyl carrier protein [K02078]

Modules complete in this genome:
  beta-Oxidation, acyl-CoA synthesis (M00086)
  Fatty acid biosynthesis, initiation (M00082)
  Fatty acid biosynthesis, elongation (M00083)
